AGORA2 Raoultella ornithinolytica 10 5246: Sulfur metabolism
Organism: Raoultella ornithinolytica 10 5246
8 reactions and 12 genes.

reaction | equation | compartment | EC | gene rule | PMID
APSRmq: Adenosine phosphosulfate reductase (Menaquinol) | Menaquinol 8 + Phosphoadenosine phosphosulfate → 2 H+ + Menaquinone 8 + adenosine 3,5-bismonophosphate(4-) + Sulfite | cytosol | 1.8.4.8 | 883121.3.3915_12.peg | -
SULRi: sulfite reductase (NADPH2) | 5 H+ + 3 NADPH + Sulfite → 3 H2O + Hydrogen sulfide + 3 NADP+ | cytosol | 1.8.1.2 | 883121.3.3916_14.peg or 883121.3.3917_15.peg | -
THSFST: Thiosulfate Sulfurtransferase | hydrogen cyanide + thiosulfate(2-) ⇌ H+ + Sulfite + thiocyanate | cytosol | 2.8.1.1 | HMPREF9690_RS03850 | -
SADT2: Sulfate adenyltransferase | ATP + GTP + H2O + sulfate → 5-adenylyl sulfate(2-) + GDP + phosphate + Diphosphate | cytosol | 2.7.7.4 | HMPREF9690_RS07025 and HMPREF9690_RS07020 | -
TAUDO: Taurine dioxygenase | 2-Oxoglutarate + O2 + Taurine → Aminoacetaldehyde + CO2 + H+ + Sulfite + Succinate | cytosol | 1.14.11.17 | HMPREF9690_RS21520 | -
TFMO2: FMN-dependent monooxygenase taurine | Reduced FMN + O2 + Taurine → Aminoacetaldehyde + FMN + H2O + H+ + Sulfite | cytosol | - | HMPREF9690_RS12900 or HMPREF9690_RS18190 or HMPREF9690_RS06830 | -
PAAMOR: AMP,sulfite:thioredoxin-disulfide oxidoreductase(adenosine-5-phosphosulfate-forming) | H2O + Phosphoadenosine phosphosulfate + Reduced thioredoxin → AMP + 2 H+ + phosphate + Sulfite + Oxidized thioredoxin | cytosol | 1.8.4.10 | HMPREF9690_RS07005 and unknown gene | -
TRDRr: Thioredoxin reductase (EC 1.8.1.9) | H+ + NADPH + Oxidized thioredoxin ⇌ NADP+ + Reduced thioredoxin | cytosol | 1.8.1.9 | HMPREF9690_RS18430 | -

Genes: 883121.3.3915_12.peg, HMPREF9690_RS07005, HMPREF9690_RS07025, HMPREF9690_RS07020, 883121.3.3916_14.peg, 883121.3.3917_15.peg, HMPREF9690_RS21520, HMPREF9690_RS12900, HMPREF9690_RS18190, HMPREF9690_RS06830, HMPREF9690_RS03850, HMPREF9690_RS18430